Organism: Absicoccus porci. Proteins placed by automatic annotation (unreviewed entries).

Sub-pathway: acetyl-CoA from acetate
Step 1 of 2: acetate kinase (EC 2.7.2.1). Genes: ackA (EDX97_09250, A0A3N0HYH9)
  acetate + ATP = acetyl phosphate + ADP [RHEA:11352]

Pathway: acetyl-CoA biosynthesis (metabolic intermediate biosynthesis) in Absicoccus porci.
